# Coenzyme metabolism > prenylquinone biosynthesis > accessory protein activities > accessory protein (COQ4)

Organism: Gossypium hirsutum
Source: MapMan bin assignment (PLAZA 5.0)

Genes assigned to this bin (2):
- Gohir.A03G104700
- Gohir.D02G129900

Identifier: 7.8.5.1
Parent bin: Coenzyme metabolism > prenylquinone biosynthesis > accessory protein activities
